choline biosynthesis I

Organism: Oryza sativa japonica Nipponbare
Source: RiceCyc 3.0 (computationally predicted pathway/genome database)

Reactions in order:
1. L-serine => ethanolamine + CO2 (EC 4.1.1.-; RXN-5641)
   no enzyme is linked to this step in the database
2. ethanolamine + ATP => phosphoryl-ethanolamine + ADP (EC 2.7.1.82; ETHANOLAMINE-KINASE-RXN)
   no enzyme is linked to this step in the database
3. phosphoryl-ethanolamine + S-adenosyl-L-methionine => S-adenosyl-L-homocysteine + N-methylethanolamine phosphate (EC 2.1.1.103; 2.1.1.103-RXN)
   enzyme: phosphoethanolamine N-methyltransferase, encoded by LOC_Os01g50030.1 (LOC_OS01G50030.1)
4. N-methylethanolamine phosphate + S-adenosyl-L-methionine => N-dimethylethanolamine phosphate + S-adenosyl-L-homocysteine (EC 2.1.1.103; RXN-5642)
   enzyme: phosphoethanolamine N-methyltransferase, encoded by LOC_Os01g50030.1 (LOC_OS01G50030.1)
5. N-dimethylethanolamine phosphate + S-adenosyl-L-methionine => phosphoryl-choline + S-adenosyl-L-homocysteine (EC 2.1.1.103; RXN-5643)
   enzyme: phosphoethanolamine N-methyltransferase, encoded by LOC_Os01g50030.1 (LOC_OS01G50030.1)
6. phosphoryl-choline + H2O => choline + phosphate (EC 3.1.3.75; RXN-5647)
   no enzyme is linked to this step in the database

Genes (1): LOC_Os01g50030.1

Identifier: PWY-3385
Pathway class: Choline Biosynthesis
Linked pathways: phosphoryl-choline -> choline biosynthesis III; choline -> glycine betaine biosynthesis III (plants)
Expected taxonomic range: Magnoliophyta
Evidence: computational
